EMBL GEMs Oceanicaulis alexandrii DSM 11625: Methionine Metabolism
Organism: Oceanicaulis alexandrii DSM 11625
12 reactions and 12 genes.
The model file names no subsystems; reactions are grouped by the subsystem or pathway that their identifiers have in BiGG, VMH, KEGG or MetaCyc, so a group may be only a fragment of its pathway.

- L-Homoserine + Succinyl-CoA → Coenzyme A + O-Succinyl-L-homoserine in the cytosol. Homoserine O-succinyltransferase (EC 2.3.1.46), no gene assigned.
- L-Cysteine + O-Succinyl-L-homoserine → L-Cystathionine + H+ + Succinate in the cytosol. O-succinylhomoserine lyase (L-cysteine) (EC 2.5.1.48), encoded by WP_022700563.1.
- L-Cystathionine + H2O → L-Homocysteine + Ammonium + Pyruvate in the cytosol. Cystathionine b-lyase (EC 4.4.1.8), encoded by WP_022699455.1.
- S-Adenosyl-L-homocysteine + H2O ⇌ Adenosine + L-Homocysteine in the cytosol. Adenosylhomocysteinase (EC 3.3.1.1), encoded by WP_022701090.1.
- 5-Methyltetrahydrofolate + L-Homocysteine → L-Methionine + 5,6,7,8-Tetrahydrofolate in the cytosol. METS (EC 2.1.1.13), no gene assigned.
- ATP + H2O + L-Methionine → S-Adenosyl-L-methionine + Phosphate + Diphosphate in the cytosol. Methionine adenosyltransferase (EC 2.5.1.6), encoded by WP_022700805.1.
- S-Adenosyl-L-methionine + Cytosine ⇌ S-Adenosyl-L-homocysteine + H+ + 5-Methylcytosine in the cytosol. Cytosine 5 methyltransferase (EC 2.1.1.37), encoded by WP_022700152.1.
- H2O + L-Methionine → 2-Oxobutanoate + Ammonium + Methanethiol in the cytosol. Methionine g lyase (EC 4.4.1.11), encoded by WP_022699784.1 or WP_028284568.1.
- Hydrogen peroxide + L-Methionine → H2O + L-Methionine Sulfoxide in the cytosol. Methionine oxidation (spontaneous), spontaneous (no gene).
- L-Methionine Sulfoxide + Reduced thioredoxin → H2O + L-Methionine + Oxidized thioredoxin in the cytosol. L-methionine-S-oxide reductase (EC 1.8.4.14), encoded by WP_022701941.1 or WP_022701942.1.
- Hydrogen peroxide + L-Methionine → H2O + L-methionine-R-sulfoxide in the cytosol. Methionine oxidation 2 (spontaneous), spontaneous (no gene).
- L-methionine-R-sulfoxide + Reduced thioredoxin → H2O + L-Methionine + Oxidized thioredoxin in the cytosol. L-methionine-R-sulfoxide reductase (EC 1.8.4.14), encoded by WP_022701638.1 or WP_022701941.1 or (WP_022701098.1 and WP_022701638.1) or (WP_022701204.1 and WP_022701638.1).

Genes: WP_022701090.1, WP_022699455.1, WP_022700152.1, WP_022700805.1, WP_022699784.1, WP_028284568.1, WP_022701941.1, WP_022701942.1, WP_022701638.1, WP_022701098.1, WP_022701204.1, WP_022700563.1